Organism: Carica papaya
Source: MapMan bin assignment (PLAZA 5.0)

Genes assigned to this bin (2):
- Cpa.g.sc107.7
- Cpa.g.sc107.8

MapMan bin: Photosynthesis > photophosphorylation > chlororespiration > NADH dehydrogenase-like (NDH) complex > assembly and maintenance > assembly factor (CRR1)
Identifier: 1.1.8.1.6.3
Parent bin: Photosynthesis > photophosphorylation > chlororespiration > NADH dehydrogenase-like (NDH) complex > assembly and maintenance
